A KEGG organism pathway
Organism: Mastomys coucha (southern multimammate mouse) (Eukaryotes > Animals > Mammals > Rodents)
Derived from the reference map by orthology, which does not show that the pathway is active here.

[Interactions and regulation (reference wiring, genes placed by orthology)]
* Prostaglandin E2 activates Ptger2/Ptger4.
* Ptger2/Ptger4 activates 116091495 [GNAS]/116091496 [GNAS].
* 116091495 [GNAS]/116091496 [GNAS] activates Adcy1 group (Adcy1, Adcy2, Adcy3, Adcy4, Adcy5, Adcy6, Adcy7, Adcy8, Adcy9).
* Adcy1 group activates 3',5'-Cyclic AMP.
* 3',5'-Cyclic AMP activates Prkaca/Prkacb.
* Prkaca/Prkacb activates Trpv1 by phosphorylation.
* Prkaca/Prkacb indirectly activates Trpv4.
* Prkaca/Prkacb indirectly inhibits Trpm8.
* Serotonin activates Htr2a/Htr2b/Htr2c.
* Htr2a/Htr2b/Htr2c activates 116103624 [GNAQ].
* 116103624 [GNAQ] activates Pla2g4b group (Pla2g4b, Pla2g4e, Pla2g4f, Pla2g4d, Pla2g4c, Pla2g4a, Pla2g6) and Plcb2 group (Plcb2, Plcb1, Plcb4, Plcb3).
* Pla2g4b group activates Arachidonate.
* Plcb2 group activates D-myo-Inositol 1,4,5-trisphosphate and Diacylglycerol.
* D-myo-Inositol 1,4,5-trisphosphate activates Itpr1/Itpr2/Itpr3.
* Diacylglycerol activates Prkce.
* Prkce activates Ppp1cb/Ppp1ca/Ppp1cc and Trpv1.
* Prkce activates Trpa1 by phosphorylation.
* Ppp1cb/Ppp1ca/Ppp1cc inhibits Trpm8 by dephosphorylation.
* Kng1/116086253 [KNG] activates Bdkrb1/Bdkrb2.
* Bdkrb1/Bdkrb2 activates 116103624 [GNAQ].
* Pla2g4b group activates Arachidonate/(5Z,7E,9E,14Z,17Z)-Icosapentaenoate and Lysophospholipid.
* Arachidonate/(5Z,7E,9E,14Z,17Z)-Icosapentaenoate inhibits Trpm8.
* Lysophospholipid activates Trpm8.
* 5,6-EET/8,9-EET activates Trpv4.
* F2rl1 activates 116103624 [GNAQ].
* Diacylglycerol activates Prkca group (Prkca, Prkcb, Prkcg, Prkcd, Prkce, Prkch, Prkcq).
* Prkca group activates Trpv4 by phosphorylation.
* Histamine activates Hrh1.
* Hrh1 activates 116103624 [GNAQ].
* ATP activates P2ry2.
* P2ry2 activates 116103624 [GNAQ].
* Calcium cation activates Prkce and Trpa1.
* 12(S)-HPETE activates Trpv1.
* H+ activates Trpv1 and Asic1 group (Asic1, Asic2, Asic3, Asic4, Asic5).
* Calcium cation activates Trpv1 and Calml4 group (Calml4, Calm1, Calm2, Calm3, 116069997 [CALM], 116081777 [CALM], 116082411 [CALM], 116102663 [CALM]).
* Calml4 group activates Camk2b group (Camk2b, Camk2g, Camk2a, Camk2d).
* Camk2b group activates Trpv1 by phosphorylation.
* Capsaicin activates Trpv1.
* 12(S)-HPETE/15(S)-HPETE/5(S)-HETE activates Trpv1.
* Phorbol activates Trpv4.
* Il1b activates Il1r1/Il1rap.
* Il1r1/Il1rap indirectly activates Map2k3/Map2k6.
* Map2k3/Map2k6 activates Mapk13 group (Mapk13, Mapk14, Mapk11, Mapk12, Mapk10, Mapk9, Mapk8).
* Mapk13 group indirectly activates Trpv1.
* Resiniferatoxin activates Trpv1.
* N-Arachidonyldopamine activates Trpv1.
* Anandamide activates Trpv1.
* Ethanol activates Trpv1.
* Igf1 activates Trpv2.
* (-)-Menthol activates Trpm8.
* Icilin activates Trpm8.
* 1,8-Cineole activates Trpm8.
* Cinnamaldehyde activates Trpa1.
* Allyl isothiocyanate activates Trpa1.
* Allicin activates Trpa1.
* Ngf activates 116093096 [NTRK1]/116094433 [NTRK1].
* 116093096 [NTRK1]/116094433 [NTRK1] activates Plcg1/Plcg2 and Pik3cb group (Pik3cb, Pik3ca, Pik3cd, Pik3r2, Pik3r1, Pik3r3).
* Pik3cb group activates Prkcd.
* Prkcd activates Src.
* Src activates Trpv1 by phosphorylation.
* Trpv1 indirectly activates Trpv1.
* Plcg1/Plcg2 activates Diacylglycerol and D-myo-Inositol 1,4,5-trisphosphate.
* Prkce activates Trpv1 by phosphorylation.
* (+)-Camphor/(-)-Camphor activates Trpv3.
* 2-Aminoethyl diphenylborinate activates Trpv3.
* Icilin activates Trpa1.

[Genes]
* 116077965: arachidonate 12-lipoxygenase, 12S-type isoform X1 [K00458; EC 1.13.11.31]
* Pik3cb (116073929): phosphatidylinositol 4,5-bisphosphate 3-kinase catalytic subunit beta isoform isoform X1 [K00922; EC 2.7.1.153]
* Pik3ca (116095058): phosphatidylinositol 4,5-bisphosphate 3-kinase catalytic subunit alpha isoform isoform X1 [K00922; EC 2.7.1.153]
* Pik3cd (116097037): phosphatidylinositol 4,5-bisphosphate 3-kinase catalytic subunit delta isoform isoform X1 [K00922; EC 2.7.1.153]
* Plcg1 (116091317): 1-phosphatidylinositol 4,5-bisphosphate phosphodiesterase gamma-1 isoform X1 [K01116; EC 3.1.4.11]
* 116069997: calmodulin-like [K02183]
* Calml4 (116073523): calmodulin-like protein 4 isoform X1 [K02183]
* Calm1 (116079808): calmodulin-1 [K02183]
* Calm2 (116079993): calmodulin-2 [K02183]
* 116081777: calmodulin-like protein 3 [K02183]
* 116082411: calmodulin-4 [K02183]
* Calm3 (116101711): calmodulin-3 [K02183]
* 116102663: calmodulin-like [K02183]
* Ngf (116093520): beta-nerve growth factor isoform X1 [K02582]
* Pik3r2 (116069491): phosphatidylinositol 3-kinase regulatory subunit beta [K02649]
* Pik3r1 (116083721): phosphatidylinositol 3-kinase regulatory subunit alpha isoform X1 [K02649]
* Pik3r3 (116096465): phosphatidylinositol 3-kinase regulatory subunit gamma isoform X1 [K02649]
* Prkca (116076783): protein kinase C alpha type isoform X1 [K02677; EC 2.7.11.13]
* 116093096: high affinity nerve growth factor receptor [K03176; EC 2.7.10.1]
* 116094433: high affinity nerve growth factor receptor-like [K03176; EC 2.7.10.1]
* Kng1 (116086252): kininogen-1 [K03898]
* 116086253: T-kininogen 2-like [K03898]
* Bdkrb1 (116080412): B1 bradykinin receptor [K03915]
* Bdkrb2 (116079827): B2 bradykinin receptor [K03916]
* Hrh1 (116099419): histamine H1 receptor isoform X1 [K04149]
* Htr2a (116084961): 5-hydroxytryptamine receptor 2A [K04157]
* Htr2b (116088689): 5-hydroxytryptamine receptor 2B [K04157]
* Htr2c (116089405): 5-hydroxytryptamine receptor 2C isoform X1 [K04157]
* F2rl1 (116083662): coagulation factor II (thrombin) receptor-like 1 [K04234]
* Ptger2 (116084940): prostaglandin E2 receptor EP2 subtype isoform X1 [K04259]
* Ptger4 (116083366): prostaglandin E2 receptor EP4 subtype isoform X1 [K04261]
* P2ry2 (116102659): P2Y purinoceptor 2 isoform X1 [K04269]
* Prkaca (116069698): cAMP-dependent protein kinase catalytic subunit alpha isoform X1 [K04345; EC 2.7.11.11]
* Prkacb (116093928): cAMP-dependent protein kinase catalytic subunit beta isoform X1 [K04345; EC 2.7.11.11]
* Il1r1 (116088348): interleukin-1 receptor type 1 isoform X1 [K04386]
* Map2k3 (116077938): dual specificity mitogen-activated protein kinase kinase 3 isoform X1 [K04432; EC 2.7.12.2]
* Map2k6 (116079135): dual specificity mitogen-activated protein kinase kinase 6 isoform X1 [K04433; EC 2.7.12.2]
* Mapk10 (116067982): mitogen-activated protein kinase 10 isoform X1 [K04440; EC 2.7.11.24]
* Mapk9 (116076765): mitogen-activated protein kinase 9 isoform X1 [K04440; EC 2.7.11.24]
* Mapk8 (116085336): mitogen-activated protein kinase 8 isoform X1 [K04440; EC 2.7.11.24]
* Mapk13 (116075101): mitogen-activated protein kinase 13 [K04441; EC 2.7.11.24]
* Mapk14 (116075516): mitogen-activated protein kinase 14 isoform X1 [K04441; EC 2.7.11.24]
* Mapk11 (116077765): mitogen-activated protein kinase 11 isoform X1 [K04441; EC 2.7.11.24]
* Mapk12 (116077791): mitogen-activated protein kinase 12 isoform X1 [K04441; EC 2.7.11.24]
* Camk2b (116069264): calcium/calmodulin-dependent protein kinase type II subunit beta isoform X1 [K04515; EC 2.7.11.17]
* Camk2g (116084777): calcium/calmodulin-dependent protein kinase type II subunit gamma isoform X1 [K04515; EC 2.7.11.17]
* Camk2a (116087223): calcium/calmodulin-dependent protein kinase type II subunit alpha isoform X1 [K04515; EC 2.7.11.17]
* Camk2d (116093748): calcium/calmodulin-dependent protein kinase type II subunit delta isoform X1 [K04515; EC 2.7.11.17]
* Il1b (116090916): interleukin-1 beta [K04519]
* 116091495: guanine nucleotide-binding protein G(s) subunit alpha isoforms short isoform X1 [K04632]
* 116091496: neuroendocrine secretory protein 55 [K04632]
* 116103624: guanine nucleotide-binding protein G(q) subunit alpha [K04634]
* Il1rap (116085769): interleukin-1 receptor accessory protein isoform X1 [K04723]
* Asic2 (116079013): acid-sensing ion channel 2 [K04828]
* Asic1 (116079699): acid-sensing ion channel 1 [K04829]
* Asic3 (116097550): acid-sensing ion channel 3 [K04830]
* Asic4 (116088610): acid-sensing ion channel 4 [K04831]
* Asic5 (116094081): acid-sensing ion channel 5 [K04832]
* Itpr1 (116099362): inositol 1,4,5-trisphosphate receptor type 1 isoform X1 [K04958]
* Itpr2 (116099798): inositol 1,4,5-trisphosphate receptor type 2 [K04959]
* Itpr3 (116075536): inositol 1,4,5-trisphosphate receptor type 3 isoform X1 [K04960]
* Trpv2 (116078258): transient receptor potential cation channel subfamily V member 2 [K04971]
* Trpv3 (116077024): transient receptor potential cation channel subfamily V member 3 [K04972]
* Trpv4 (116068227): transient receptor potential cation channel subfamily V member 4 [K04973]
* Trpm8 (116089276): transient receptor potential cation channel subfamily M member 8 [K04983]
* Trpa1 (116089068): transient receptor potential cation channel subfamily A member 1 [K04984]
* Trpv1 (116076988): transient receptor potential cation channel subfamily V member 1 [K05222]
* Igf1 (116076407): insulin-like growth factor I isoform X1 [K05459]
* Src (116091289): proto-oncogene tyrosine-protein kinase Src isoform X1 [K05704; EC 2.7.10.2]
* Plcb2 (116090695): 1-phosphatidylinositol 4,5-bisphosphate phosphodiesterase beta-2 isoform X1 [K05858; EC 3.1.4.11]
* Plcb1 (116090998): 1-phosphatidylinositol 4,5-bisphosphate phosphodiesterase beta-1 isoform X1 [K05858; EC 3.1.4.11]
* Plcb4 (116090999): 1-phosphatidylinositol 4,5-bisphosphate phosphodiesterase beta-4 isoform X1 [K05858; EC 3.1.4.11]
* Plcb3 (116103465): 1-phosphatidylinositol 4,5-bisphosphate phosphodiesterase beta-3 [K05858; EC 3.1.4.11]
* Plcg2 (116070251): 1-phosphatidylinositol 4,5-bisphosphate phosphodiesterase gamma-2 isoform X1 [K05859; EC 3.1.4.11]
* Prkcd (116085415): protein kinase C delta type isoform X1 [K06068; EC 2.7.11.13]
* Ppp1cb (116079614): serine/threonine-protein phosphatase PP1-beta catalytic subunit isoform X1 [K06269; EC 3.1.3.16]
* Ppp1ca (116103326): serine/threonine-protein phosphatase PP1-alpha catalytic subunit [K06269; EC 3.1.3.16]
* Ppp1cc (116104637): serine/threonine-protein phosphatase PP1-gamma catalytic subunit [K06269; EC 3.1.3.16]
* 116072985: cytochrome P450 2C40-like isoform X1 [K07413; EC 1.14.14.1]
* 116072994: cytochrome P450 2C13, male-specific-like isoform X1 [K07413; EC 1.14.14.1]
* 116101173: cytochrome P450 2C70 isoform X1 [K07413; EC 1.14.14.1]
* 116103883: cytochrome P450 2C23 [K07413; EC 1.14.14.1]
* 116095445: cytochrome P450 2J5-like [K07418; EC 1.14.14.1, 1.14.14.73, 1.14.14.74, 1.14.14.75]
* 116095729: cytochrome P450 2J6-like [K07418; EC 1.14.14.1, 1.14.14.73, 1.14.14.74, 1.14.14.75]
* 116095730: cytochrome P450 2J2-like [K07418; EC 1.14.14.1, 1.14.14.73, 1.14.14.74, 1.14.14.75]
* 116096253: cytochrome P450 2J3-like isoform X1 [K07418; EC 1.14.14.1, 1.14.14.73, 1.14.14.74, 1.14.14.75]
* 116096254: cytochrome P450 2J3-like isoform X1 [K07418; EC 1.14.14.1, 1.14.14.73, 1.14.14.74, 1.14.14.75]
* 116096255: cytochrome P450 2J6 [K07418; EC 1.14.14.1, 1.14.14.73, 1.14.14.74, 1.14.14.75]
* 116096256: cytochrome P450 2J3 isoform X1 [K07418; EC 1.14.14.1, 1.14.14.73, 1.14.14.74, 1.14.14.75]
* 116095748: cytochrome P450 4A12A-like [K07425; EC 1.14.14.80]
* 116095749: cytochrome P450 4A14-like [K07425; EC 1.14.14.80]
* Adcy1 (116069116): adenylate cyclase type 1 [K08041; EC 4.6.1.1]
* Adcy2 (116083593): adenylate cyclase type 2 isoform X1 [K08042; EC 4.6.1.1]
* Adcy3 (116079663): adenylate cyclase type 3 isoform X1 [K08043; EC 4.6.1.1]
* Adcy4 (116084111): adenylate cyclase type 4 isoform X1 [K08044; EC 4.6.1.1]
* Adcy5 (116085856): adenylate cyclase type 5 [K08045; EC 4.6.1.1]
* Adcy6 (116079067): adenylate cyclase type 6 [K08046; EC 4.6.1.1]
* Adcy7 (116069817): adenylate cyclase type 7 isoform X1 [K08047; EC 4.6.1.1]
* Adcy8 (116082049): adenylate cyclase type 8 isoform X1 [K08048; EC 4.6.1.1]
* Adcy9 (116084214): adenylate cyclase type 9 isoform X1 [K08049; EC 4.6.1.1]
* Pla2g4b (116090743): cytosolic phospholipase A2 beta isoform X1 [K16342; EC 3.1.1.4]
* Pla2g4e (116090754): cytosolic phospholipase A2 epsilon isoform X1 [K16342; EC 3.1.1.4]
* Pla2g4f (116090758): cytosolic phospholipase A2 zeta isoform X1 [K16342; EC 3.1.1.4]
* Pla2g4d (116090760): cytosolic phospholipase A2 delta [K16342; EC 3.1.1.4]
* Pla2g4c (116100272): cytosolic phospholipase A2 gamma [K16342; EC 3.1.1.4]
* Pla2g4a (116100719): cytosolic phospholipase A2 [K16342; EC 3.1.1.4]
* Pla2g6 (116075844): 85/88 kDa calcium-independent phospholipase A2 isoform X1 [K16343; EC 3.1.1.4]
* Prkce (116080908): protein kinase C epsilon type [K18050; EC 2.7.11.13]
* Prkch (116080481): protein kinase C eta type [K18051; EC 2.7.11.13]
* Prkcq (116081411): protein kinase C theta type isoform X1 [K18052; EC 2.7.11.13]
* Prkcb (116102917): protein kinase C beta type isoform X1 [K19662; EC 2.7.11.13]
* Prkcg (116101512): protein kinase C gamma type isoform X1 [K19663; EC 2.7.11.13]

The pathway described above: Inflammatory mediator regulation of TRP channels - Mastomys coucha (southern multimammate mouse)
KEGG pathway mcoc04750
Class: Organismal Systems > Sensory system
